Solute transport > primary active transport > ABC superfamily > ABC1 family > subfamily ABCD transporter
Zea mays, MapMan bin assignment (PLAZA 5.0)

Identifier: 24.1.3.1.3
Parent bin: Solute transport > primary active transport > ABC superfamily > ABC1 family

Genes assigned to this bin (3):
- LOC100279858 (uncharacterized LOC100279858)
- LOC100383831 (uncharacterized LOC100383831)
- LOC100502226 (uncharacterized LOC100502226)
